A KEGG organism pathway
Organism: Enterobacter cancerogenus (Prokaryotes > Bacteria > Enterobacteria > Enterobacter)
Projected from a reference pathway through KEGG orthologs, so not all of it need apply to this organism.

## Reactions
- L-Tyrosine <=> 3-(4-Hydroxyphenyl)pyruvate. L-Tyrosine + 2-Oxoglutarate <=> 3-(4-Hydroxyphenyl)pyruvate + L-Glutamate (R00734, EC 2.6.1.1, 2.6.1.57, 2.6.1.9). Catalysed by aspartate aminotransferase: CWI88_14575; histidinol-phosphate aminotransferase: CWI88_07990; aromatic-amino-acid transaminase: CWI88_01505.
- Prephenate => 3-(4-Hydroxyphenyl)pyruvate. Prephenate + NAD+ <=> 3-(4-Hydroxyphenyl)pyruvate + CO2 + NADH + H+ (R01728, EC 1.3.1.12). Catalysed by chorismate mutase / prephenate dehydrogenase: tyrA (CWI88_05535).

The pathway described above: Novobiocin biosynthesis - Enterobacter cancerogenus
KEGG pathway ecan00401
Class: Metabolism > Biosynthesis of other secondary metabolites
